Ureide biosynthesis

Organism: Aegilops umbellulata
Source: Plant Reactome R-AUM-1119407; GO: ureide biosynthetic process (GO:0010137)

Inferred computationally, by protein orthology, from the curated rice pathway; names of forms and residue numbers follow that pathway's proteins.

Part of: Nucleotide metabolism

Steps, following the curated links (steps without a link are placed after those that make their inputs):

1. Xanthine dehydrogenase
Inputs: H2O + NAD+ [cytosol] + xanthine [cytosol]
Outputs: H+ [cytosol] + NADH [cytosol] + urate [cytosol]
Enzyme or catalyst: AeUmb.TA1851.r1.1UG0018630 [cytosol], xanthine dehydrogenase activity (EC 1.17.1.4)
Where:
  xanthine = 9H-xanthine
  urate = 7,9-dihydro-1H-purine-2,6,8(3H)-trione
Followed by: step 2

2. Urate oxidase
Inputs: H2O + O2 + urate [peroxisomal matrix]
Outputs: 5-hydroxyisouric acid [peroxisomal matrix] + H2O2 [peroxisomal matrix]
Enzyme or catalyst: AeUmb.TA1851.r1.3UG0026920 [peroxisomal matrix], urate oxidase activity (EC 1.7.3.3)
Followed by: step 3

3. Hydroxyisourate hydrolase
Inputs: H2O + 5-hydroxyisouric acid [peroxisomal matrix]
Outputs: 5-hydroxy-2-oxo-4-ureido-2,5-dihydro-1H imidazole-5-carboxylate [peroxisomal matrix]
Enzyme or catalyst: AeUmb.TA1851.r1.4UG0031540 [peroxisomal matrix], hydroxyisourate hydrolase activity (EC 3.5.2.17)

4. IMP dehydrogenase
Inputs: H2O + NAD+ [plastid stroma] + IMP [plastid stroma]
Outputs: NADH [plastid stroma] + XMP [plastid stroma]
Enzyme or catalyst: CBS domain containing protein [plastid], IMP dehydrogenase activity (EC 1.1.1.205)
Where:
  XMP = 5'-xanthylate(2-)
  CBS domain containing protein = any of AeUmb.TA1851.r1.3UG0033650, AeUmb.TA1851.r1.5UG0012930, AeUmb.TA1851.r1.6UG0006270

5. IMP dehydrogenase
Inputs: H2O + NAD+ [mitochondrial matrix] + IMP [mitochondrial matrix]
Outputs: NADH [mitochondrial matrix] + XMP [mitochondrial matrix]
Enzyme or catalyst: AeUmb.TA1851.r1.3UG0041030 [mitochondrion], IMP dehydrogenase activity (EC 1.1.1.205)

6. IMP dehydrogenase
Inputs: H2O + NAD+ [peroxisomal matrix] + IMP [peroxisomal matrix]
Outputs: NADH [peroxisomal matrix] + XMP [peroxisomal matrix]
Enzyme or catalyst: AeUmb.TA1851.r1.5UG0041460 [peroxisomal matrix], IMP dehydrogenase activity (EC 1.1.1.205)

Members (8): AeUmb.TA1851.r1.1UG0018630, AeUmb.TA1851.r1.3UG0026920, AeUmb.TA1851.r1.3UG0033650, AeUmb.TA1851.r1.3UG0041030, AeUmb.TA1851.r1.4UG0031540, AeUmb.TA1851.r1.5UG0012930, AeUmb.TA1851.r1.5UG0041460, AeUmb.TA1851.r1.6UG0006270